# K4AXM3
Organism: Solanum lycopersicum

Ligands in cell-cell communication lists:
- K4BUK4: listed by PlantPhoneDB; from orthologs
- K4BUY8: listed by PlantPhoneDB; from orthologs
- K4BUZ0: listed by PlantPhoneDB; from orthologs
- K4BUZ1: listed by PlantPhoneDB; from orthologs
- K4BVK9: listed by PlantPhoneDB; from orthologs
- K4DGP6: listed by PlantPhoneDB; from orthologs